Organism: Chenopodium quinoa
Source: MapMan bin assignment (PLAZA 5.0)

Genes assigned to this bin (1):
- LOC110728614 (probable starch synthase 4, chloroplastic/amyloplastic)

MapMan bin: Carbohydrate metabolism > starch metabolism > biosynthesis > starch synthase activities > starch synthase (SSIV)
Identifier: 3.2.2.4.4
Parent bin: Carbohydrate metabolism > starch metabolism > biosynthesis > starch synthase activities
